EMBL GEMs Niabella aurantiaca DSM 17617: Nucleotide Metabolism
Organism: Niabella aurantiaca DSM 17617
3 reactions and 3 genes.
The model file names no subsystems; reactions are grouped by the subsystem or pathway that their identifiers have in BiGG, VMH, KEGG or MetaCyc, so a group may be only a fragment of its pathway.

1. Adenylate kinase (Inorganic triphosphate), EC 2.7.4.3
   AMP + Inorganic triphosphate <-> ADP + Diphosphate  (cytosol)
   Genes: WP_018630561.1

2. CTP synthase  NH3, EC 6.3.4.2
   ATP + Ammonium + UTP -> ADP + CTP + 2 H+ + Phosphate  (cytosol)
   Genes: WP_018631016.1

3. 5-Methylcytosine aminohydrolase, EC 3.5.4.1
   H+ + H2O + 5-Methylcytosine <-> Ammonium + Thymine  (cytosol)
   Genes: WP_018629660.1

Genes: WP_018630561.1, WP_018631016.1, WP_018629660.1